A KEGG organism pathway
Organism: Curtobacterium aetherium (Prokaryotes > Bacteria > Actinomycetota > Curtobacterium)
Genes are placed on KEGG's reference pathway by orthology. The organism may not use every step.
Only part of this genome's gene assignments is listed here.

Reaction sequence 1
(1) Glycine + Lipoylprotein <=> [Protein]-S8-aminomethyldihydrolipoyllysine + CO2 (R03425, EC 1.4.4.2). Catalysed by glycine cleavage system P protein (glycine dehydrogenase): gcvP (KM842_09015).
(2) [Protein]-S8-aminomethyldihydrolipoyllysine + Tetrahydrofolate <=> Dihydrolipoylprotein + 5,10-Methylenetetrahydrofolate + Ammonia (R04125, EC 2.1.2.10). Catalysed by glycine cleavage system T protein (aminomethyltransferase): gcvT (KM842_09025).
(3) Dihydrolipoylprotein => Lipoylprotein. Dihydrolipoylprotein + NAD+ <=> Lipoylprotein + NADH + H+ (R03815, EC 1.8.1.4). Catalysed by dihydrolipoyl dehydrogenase: lpdA (KM842_05975).
(4) From the substrate of step 2: Glycine + Tetrahydrofolate => Ammonia + 5,10-Methylenetetrahydrofolate. Glycine + Tetrahydrofolate + NAD+ <=> 5,10-Methylenetetrahydrofolate + Ammonia + CO2 + NADH + H+ (R01221, EC 1.4.1.27). Catalysed by glycine cleavage system P protein (glycine dehydrogenase): gcvP; dihydrolipoyl dehydrogenase: lpdA; glycine cleavage system T protein (aminomethyltransferase): gcvT; glycine cleavage system H protein: gcvH (KM842_09020).

Reaction sequence 2 (genes listed for only part of it)
(1) 3-Phospho-D-glycerate <=> 3-Phosphonooxypyruvate. 3-Phospho-D-glycerate + NAD+ <=> 3-Phosphonooxypyruvate + NADH + H+ (R01513, EC 1.1.1.95). Catalysed by D-3-phosphoglycerate dehydrogenase / 2-oxoglutarate reductase: serA (KM842_03420).
(2) 3-Phosphonooxypyruvate <=> O-Phospho-L-serine. Reaction R04173.
(3) O-Phospho-L-serine => L-Serine. O-Phospho-L-serine + H2O <=> L-Serine + Orthophosphate (R00582, EC 3.1.3.3). Catalysed by phosphoserine phosphatase: KM842_13525.

Further reactions
* O-Phospho-L-homoserine => L-Threonine. O-Phospho-L-homoserine + H2O <=> L-Threonine + Orthophosphate (R01466, EC 4.2.3.1). Catalysed by threonine synthase: KM842_04250.
* L-Serine => Pyruvate. L-Serine <=> Pyruvate + Ammonia (R00220, EC 4.3.1.19). Catalysed by threonine dehydratase: KM842_09230.
* L-Threonine => 2-Oxobutanoate. L-Threonine <=> 2-Oxobutanoate + Ammonia (R00996, EC 4.3.1.19). Catalysed by threonine dehydratase: KM842_09230.
* L-Serine => L-Tryptophan. L-Serine + Indoleglycerol phosphate <=> L-Tryptophan + D-Glyceraldehyde 3-phosphate + H2O (R02722, EC 4.2.1.20). Catalysed by tryptophan synthase alpha chain: trpA (KM842_04670).
* D-Glycerate => 2-Phospho-D-glycerate. D-Glycerate + ATP <=> 2-Phospho-D-glycerate + ADP (R08572, EC 2.7.1.165). Catalysed by glycerate 2-kinase: KM842_11380.

This pathway is Glycine, serine and threonine metabolism - Curtobacterium aetherium.
KEGG pathway cuf00260
Class: Metabolism > Amino acid metabolism

Serine is derived from 3-phospho-D-glycerate, an intermediate of glycolysis, and glycine is derived from serine. Threonine is an essential amino acid, which animals cannot synthesize. In bacteria and plants, threonine is derived from aspartate.

Modules complete in this genome
* Glycine cleavage system (M00621)
